Succinyl-CoA degradation in Onychorhynchus coronatus

Class: Ketone metabolism. Proteins placed by automatic annotation (unreviewed entries).

Sub-pathway: acetoacetyl-CoA from succinyl-CoA
Step 1 of 1: 3-oxoacid CoA-transferase (EC 2.8.3.5). Genes: Oxct1 (ONYCOR_R11784, A0A7K6A750)
  a 3-oxo acid + succinyl-CoA = a 3-oxoacyl-CoA + succinate [RHEA:24564]
  acetoacetate + succinyl-CoA = acetoacetyl-CoA + succinate [RHEA:25480]
